Glutathione metabolism in Sorghum bicolor

Class: Sulfur metabolism. Proteins placed by automatic annotation (unreviewed entries).

Member: gamma-glutamyltransferase (EC 2.3.2.2); glutathione gamma-glutamate hydrolase (EC 3.4.19.13). Genes: SORBI_3003G070800 (C5XPZ6)
  an N-terminal (5-L-glutamyl)-[peptide] + an alpha-amino acid = 5-L-glutamyl amino acid + an N-terminal L-alpha-aminoacyl-[peptide] [RHEA:23904]
  glutathione + H2O = L-cysteinylglycine + L-glutamate [RHEA:28807]
  an S-substituted glutathione + H2O = an S-substituted L-cysteinylglycine + L-glutamate [RHEA:59468]
Member: glutathione gamma-glutamate hydrolase (EC 3.4.19.13); gamma-glutamyltransferase (EC 2.3.2.2). Genes: SORBI_3006G104300 (A0A1B6PLA9)
  an S-substituted glutathione + H2O = an S-substituted L-cysteinylglycine + L-glutamate [RHEA:59468]
  an N-terminal (5-L-glutamyl)-[peptide] + an alpha-amino acid = 5-L-glutamyl amino acid + an N-terminal L-alpha-aminoacyl-[peptide] [RHEA:23904]
  glutathione + H2O = L-cysteinylglycine + L-glutamate [RHEA:28807]
